Biosynthesis of vancomycin group antibiotics in Rickettsia africae (strain ESF-5)
Subsystem of Path2Models BMID000000141157, a genome-scale metabolic model of Rickettsia africae (strain ESF-5). It holds 1 reaction.
The model assigns no subsystems; reactions are grouped by the KEGG pathway of their KEGG reaction, so a group may be only a fragment of its pathway. Arrows are two-way because the pipeline did not curate directions.

- H2O + dTDP-4-dehydro-6-deoxy-alpha-D-glucose ⇌ dTDP-alpha-D-glucose in the intracellular. dTDPglucose 4,6-hydro-lyase (EC 4.2.1.46), no gene assigned. KEGG R06513.